Protein biosynthesis > organelle machinery > mitochondrial ribosome > small ribosomal subunit proteome > component mtRPS16
Triticum dicoccoides, MapMan bin assignment (PLAZA 5.0)

Identifier: 17.7.1.2.14
Parent bin: Protein biosynthesis > organelle machinery > mitochondrial ribosome > small ribosomal subunit proteome

Genes assigned to this bin (3):
- TRIDC1BG061260
- LOC119302126 (30S ribosomal protein S16-2, chloroplastic/mitochondrial-like)
- LOC119310922 (30S ribosomal protein S16-2, chloroplastic/mitochondrial-like)
